S phase

Organism: Vicia faba var. faba
Source: Plant Reactome R-VFA-9675781; GO: mitotic S phase (GO:0000084)

Inferred computationally, by protein orthology, from the curated rice pathway; names of forms and residue numbers follow that pathway's proteins.

Part of: Mitosis
Contains the pathways:
- Synthesis of DNA

Members (sub-pathways included) (34): Vfaba.Hedin2.R1.1g072200, Vfaba.Hedin2.R1.1g082320, Vfaba.Hedin2.R1.1g087520, Vfaba.Hedin2.R1.1g170840, Vfaba.Hedin2.R1.1g179760, Vfaba.Hedin2.R1.1g368720, Vfaba.Hedin2.R1.1g405160, Vfaba.Hedin2.R1.2g011040, Vfaba.Hedin2.R1.2g053400, Vfaba.Hedin2.R1.2g076920, Vfaba.Hedin2.R1.2g102040, Vfaba.Hedin2.R1.2g112680, Vfaba.Hedin2.R1.2g120200, Vfaba.Hedin2.R1.2g121640, Vfaba.Hedin2.R1.2g149960, Vfaba.Hedin2.R1.3g093960, Vfaba.Hedin2.R1.3g170080, Vfaba.Hedin2.R1.3g216160, Vfaba.Hedin2.R1.4g147320, Vfaba.Hedin2.R1.4g184000, Vfaba.Hedin2.R1.4g197720, Vfaba.Hedin2.R1.5g024840, Vfaba.Hedin2.R1.5g028600, Vfaba.Hedin2.R1.5g039120, Vfaba.Hedin2.R1.5g113680, Vfaba.Hedin2.R1.6g013440, Vfaba.Hedin2.R1.6g024600, Vfaba.Hedin2.R1.6g051240, Vfaba.Hedin2.R1.6g091720, Vfaba.Hedin2.R1.6g094000, Vfaba.Hedin2.R1.6g094040, Vfaba.Hedin2.R1.6g127760, Vfaba.Hedin2.R1.6g147000, Vfaba.Hedin2.R1.Ung034200